Fatty acid beta-oxidation in Pseudomonas multiresinivorans

Class: Lipid metabolism. Proteins placed by automatic annotation (unreviewed entries).

Member: enoyl-CoA hydratase (EC 4.2.1.17); 3-hydroxyacyl-CoA dehydrogenase (EC 1.1.1.35); 3-hydroxybutyryl-CoA epimerase (EC 5.1.2.3); Delta(3)-Delta(2)-enoyl-CoA isomerase (EC 5.3.3.8). Genes: fadB (G4G71_20295, A0A7Z3BP97)
  a (3S)-3-hydroxyacyl-CoA = a (2E)-enoyl-CoA + H2O [RHEA:16105]
  a (3S)-3-hydroxyacyl-CoA + NAD(+) = a 3-oxoacyl-CoA + NADH + H(+) [RHEA:22432]
  a 4-saturated-(3S)-3-hydroxyacyl-CoA = a (3E)-enoyl-CoA + H2O [RHEA:20724]
  (3S)-3-hydroxybutanoyl-CoA = (3R)-3-hydroxybutanoyl-CoA [RHEA:21760]
  a (3E)-enoyl-CoA = a 4-saturated (2E)-enoyl-CoA [RHEA:45228]
  a (3Z)-enoyl-CoA = a 4-saturated (2E)-enoyl-CoA [RHEA:45900]
Member: acetyl-CoA C-acyltransferase (EC 2.3.1.16). Genes: fadA (G4G71_20290, A0A7Z3BNJ3)
  an acyl-CoA + acetyl-CoA = a 3-oxoacyl-CoA + CoA [RHEA:21564]
Member: 3-hydroxyacyl-CoA dehydrogenase (EC 1.1.1.35). Genes: G4G71_02450 (A0A7Z3BH56), G4G71_12545 (A0A7Z3BKU7), G4G71_22750 (A0A7Z3BPD9)
  a (3S)-3-hydroxyacyl-CoA + NAD(+) = a 3-oxoacyl-CoA + NADH + H(+) [RHEA:22432]
Other members. Genes: G4G71_11345 (A0A7Z3BK98), G4G71_12395 (A0A7Z3GQ15)
